S-adenosyl-L-methionine biosynthesis in Thermococcus celer Vu 13 = JCM 8558

Class: Amino-acid biosynthesis. Proteins placed by automatic annotation (unreviewed entries).

Sub-pathway: S-adenosyl-L-methionine from L-methionine
Step 1 of 1: methionine adenosyltransferase (EC 2.5.1.6). Genes: mat (A3L02_02235, A0A218P0K1)
  L-methionine + ATP + H2O = S-adenosyl-L-methionine + phosphate + diphosphate [RHEA:21080]
